# Arginine biosynthesis - Gossypium arboreum (tree cotton)
KEGG pathway gab00220
Organism: Gossypium arboreum (tree cotton) (Eukaryotes > Plants > Eudicots > Mallow family)
Projected from a reference pathway through KEGG orthologs, so not all of it need apply to this organism.
Class: Metabolism > Amino acid metabolism

Ornithine biosynthesis, glutamate => ornithine (module M00028, complete in this genome):
1. L-Glutamate => N-Acetyl-L-glutamate. Acetyl-CoA + L-Glutamate <=> CoA + N-Acetyl-L-glutamate (R00259, EC 2.3.1.1). Catalysed by glutamate N-acetyltransferase / amino-acid N-acetyltransferase: 108456827; amino-acid N-acetyltransferase: 108460944, 108470287, 108472003.
2. N-Acetyl-L-glutamate => N-Acetyl-L-glutamate 5-phosphate. ATP + N-Acetyl-L-glutamate <=> ADP + N-Acetyl-L-glutamate 5-phosphate (R02649, EC 2.7.2.8). Catalysed by acetylglutamate kinase: 108464245.
3. N-Acetyl-L-glutamate 5-phosphate => N-Acetyl-L-glutamate 5-semialdehyde. N-Acetyl-L-glutamate 5-semialdehyde + Orthophosphate + NADP+ <=> N-Acetyl-L-glutamate 5-phosphate + NADPH + H+ (R03443, EC 1.2.1.38). Catalysed by N-acetyl-gamma-glutamyl-phosphate reductase: 108461612.
4. N-Acetyl-L-glutamate 5-semialdehyde => N-Acetylornithine. N-Acetylornithine + 2-Oxoglutarate <=> N-Acetyl-L-glutamate 5-semialdehyde + L-Glutamate (R02283, EC 2.6.1.11). Catalysed by acetylornithine aminotransferase: 108457425.
5. N-Acetylornithine => L-Ornithine. N-Acetylornithine + H2O <=> Acetate + L-Ornithine (R00669, EC 3.5.1.14, 3.5.1.16). Catalysed by acetylornithine deacetylase: 108480089; aminoacylase: 108457661, 108460705, 108464322, 108474591. Alternatively: N-Acetylornithine + L-Glutamate <=> L-Ornithine + N-Acetyl-L-glutamate (R02282, EC 2.3.1.35). Catalysed by glutamate N-acetyltransferase / amino-acid N-acetyltransferase: 108456827.

Arginine biosynthesis, ornithine => arginine (module M00844, complete in this genome):
1. Carbamoyl phosphate + L-Ornithine => L-Citrulline. Carbamoyl phosphate + L-Ornithine <=> Orthophosphate + L-Citrulline (R01398, EC 2.1.3.3). Catalysed by ornithine carbamoyltransferase: 108486405.
2. L-Citrulline + L-Aspartate => N-(L-Arginino)succinate. ATP + L-Citrulline + L-Aspartate <=> AMP + Diphosphate + N-(L-Arginino)succinate (R01954, EC 6.3.4.5). Catalysed by argininosuccinate synthase: 108459550.
3. N-(L-Arginino)succinate => L-Arginine + Fumarate. N-(L-Arginino)succinate <=> Fumarate + L-Arginine (R01086, EC 4.3.2.1). Catalysed by argininosuccinate lyase: 108480122.

Ornithine-ammonia cycle (module M00978, partly present):
1. Ammonia => L-Glutamine. ATP + L-Glutamate + Ammonia <=> ADP + Orthophosphate + L-Glutamine (R00253, EC 6.3.1.2). Catalysed by glutamine synthetase: 108452012, 108454683, 108455480, 108460245, 108462898, 108475410, 108482015.
2. L-Glutamine => Carbamoyl phosphate. 2 ATP + L-Glutamine + HCO3- + H2O <=> 2 ADP + Orthophosphate + L-Glutamate + Carbamoyl phosphate (R00575, EC 6.3.5.5). Catalysed by carbamoyl-phosphate synthase large subunit: 108483127, 108483131; carbamoyl-phosphate synthase small subunit: 108454194, 108476483.
3. Carbamoyl phosphate => L-Citrulline. Reaction R01398 (108486405), as in step 1 of module M00844.
4. L-Citrulline => N-(L-Arginino)succinate. Reaction R01954 (108459550), as in step 2 of module M00844.
5. N-(L-Arginino)succinate => L-Arginine. Reaction R01086 (108480122), as in step 3 of module M00844.
6. L-Arginine => CO2 + Ammonia. Reaction R13308. No gene is listed for this step.

Further reactions:
  N-Acetyl-L-citrulline => L-Citrulline. N-Acetyl-L-citrulline + H2O <=> Acetate + L-Citrulline (R09107, EC 3.5.1.16). Catalysed by acetylornithine deacetylase: 108480089.
  L-Arginine => L-Ornithine + Urea. L-Arginine + H2O <=> L-Ornithine + Urea (R00551, EC 3.5.3.1). Catalysed by arginase: 108476585.
  L-Glutamate <=> Ammonia. L-Glutamate + NAD+ + H2O <=> 2-Oxoglutarate + Ammonia + NADH + H+ (R00243, EC 1.4.1.3). Catalysed by glutamate dehydrogenase (NAD(P)+): 108467461, 108476511, 108476560, 108478458, 108480509.
  L-Glutamate <=> Ammonia. L-Glutamate + NADP+ + H2O <=> 2-Oxoglutarate + Ammonia + NADPH + H+ (R00248, EC 1.4.1.3, 1.4.1.4). Catalysed by glutamate dehydrogenase (NAD(P)+): 108467461, 108476511, 108476560, 108478458, 108480509; glutamate dehydrogenase (NADP+): 108489658.
  L-Glutamine => Ammonia. L-Glutamine + H2O <=> L-Glutamate + Ammonia (R00256, EC 6.3.5.5). Catalysed by carbamoyl-phosphate synthase large subunit: 108483127, 108483131; carbamoyl-phosphate synthase small subunit: 108454194, 108476483.
  Urea => Ammonia + HCO3-. Urea + 2 H2O <=> HCO3- + 2 Ammonia (R13420, EC 3.5.1.5). Catalysed by urease: 108460136.
  2-Oxoglutarate => L-Glutamate. L-Alanine + 2-Oxoglutarate <=> Pyruvate + L-Glutamate (R00258, EC 2.6.1.2). Catalysed by alanine transaminase: 108453463, 108487306; glutamate--glyoxylate aminotransferase: 108473496.
  2-Oxoglutarate => L-Glutamate. L-Aspartate + 2-Oxoglutarate <=> Oxaloacetate + L-Glutamate (R00355, EC 2.6.1.1). Catalysed by aspartate aminotransferase, chloroplastic: 108474060, 108484612; aspartate aminotransferase, cytoplasmic: 108450294, 108452303, 108486696; aspartate aminotransferase, mitochondrial: 108456935, 108488684.

Modules complete in this genome:
  Ornithine biosynthesis, glutamate => ornithine (M00028)
  Arginine biosynthesis, ornithine => arginine (M00844)
